Organism: Brassica napus
Source: MapMan bin assignment (PLAZA 5.0)

Genes assigned to this bin (23):
C08p41930, A08p20220, A09p12050, C03p62670, A07p01870, C09p14200, C03p03980, C01p08720, A03p57770, C03p14840, A03p03530, C07p04000, A09p58640, A09p12960, C08p10650, A01p07820, C02p03320, A03p12630, C07p55950, C02p62920, C09p15350, A02p42970, A06p30360

MapMan bin: Lipid metabolism > glycerolipid biosynthesis > phosphatidate > diacylglycerol kinase
Identifier: 5.2.1.4
Parent bin: Lipid metabolism > glycerolipid biosynthesis > phosphatidate
